Target: A6K7T7
Organism: Rattus norvegicus (translated from human by orthology)
Identifier: A6K7T7

Regulation collected from pathway and interaction resources:
1. A0A8I5Y0P5 inhibits A6K7T7 [HPRD, SPIKE; PMID 19379695]
2. A6HG65 activates A6K7T7 [ACSN, SIGNOR, iPTMnet; PMID 22037766]
3. Smurf1 inhibits A6K7T7 [SPIKE; PMID 19379695]
4. A0A0G2JSI8 regulates transcription of A6K7T7 [HTRIdb; PMID 20610535]
5. Binding partners, no direction known: A0A8I6GLQ3 [HINT, IntAct; PMID 25910212, 25416956]; Dvl1 [KEGG, Wang]; Vangl2 [KEGG, Wang]